Pathway: ABC transporters - Pasteurella multocida ATCC 43137
KEGG pathway pmul02010
Organism: Pasteurella multocida ATCC 43137 (Prokaryotes > Bacteria > other Gammaproteobacteria > Pasteurella)
Derived from the reference map by orthology, which does not show that the pathway is active here.
Class: Environmental Information Processing > Membrane transport

## Interactions and regulation (reference wiring, genes placed by orthology)
  Key: -> activation, -| inhibition, => induced expression, =| repressed expression, --- binding, -+- dissociation, ..> indirect effect, -/- lost interaction, ... state change.
  Orthophosphate is linked to the complex of pstB + pstA + pstC + pstS (relation type not given)
  Capsular polysaccharide is linked to the complex of DR93_1616 [kpsM] + DR93_1617 [kpsT] + DR93_1615 [kpsE] (relation type not given)
  4-Amino-5-hydroxymethyl-2-methylpyrimidine/N-Formyl-4-amino-5-aminomethyl-2-methylpyrimidine is linked to the complex of DR93_510 [thiZ] + DR93_509 [thiX] + DR93_507 [thiY] (relation type not given)
  L-Arginine is linked to the complex of artP + DR93_1941 [artQ] + DR93_1940 [artM] + artI (relation type not given)
  Spermidine/Putrescine is linked to the complex of DR93_1796 [potA] + DR93_1797 [potB] + DR93_1798 [potC] + DR93_1799 [potD]/DR93_1800 [potD]/DR93_237 [potD] (relation type not given)
  Thiamine is linked to the complex of thiQ + thiP + thiB (relation type not given)
  Fe3+ is linked to the complex of DR93_296 [afuC] group (DR93_296 [afuC], DR93_298 [afuC], DR93_2029 [afuC], DR93_1022 [afuC]) + DR93_297 [afuB]/DR93_2028 [afuB]/DR93_1023 [afuB] + fbpA group (fbpA, DR93_1863 [afuA], DR93_299 [afuA], DR93_1024 [afuA], DR93_1025 [afuA], DR93_1026 [afuA]) (relation type not given)
  Molybdate is linked to the complex of DR93_1731 [modF] + modC/DR93_853 [modC] + modB/DR93_854 [modB] + modA (relation type not given)
  Lipoprotein is linked to the complex of lolD + lolE/DR93_1338 [lolC_E_F] (relation type not given)
  Lipopolysaccharide is linked to the complex of lptB + lptG + lptF (relation type not given)
  Heme is linked to the complex of ccmA + ccmB + ccmC (relation type not given)
  D-Methionine is linked to the complex of metN + DR93_625 [metI] + DR93_624 [metQ] (relation type not given)
  Oligopeptide is linked to the complex of DR93_28 [oppF] + DR93_27 [oppD] + oppC + oppB + oppA (relation type not given)
  Dipeptide/Heme/5-Aminolevulinate is linked to the complex of DR93_1820 [dppF] + DR93_1821 [dppD] + DR93_1822 [dppC] + DR93_1823 [dppB] + hbpA/DR93_1824 [dppA] (relation type not given)
  Fe(III)dicitrate is linked to the complex of DR93_1935 [fecB] + DR93_1936 [fecC] + DR93_1938 [fecE] + fecD (relation type not given)
  Phospholipid is linked to the complex of DR93_1892 [mlaF] + DR93_1891 [mlaE] + DR93_1889 [mlaC] + DR93_1890 [mlaD] + DR93_1888 [mlaB] (relation type not given)
  Zinc cation is linked to the complex of DR93_1818 [znuC] + znuB + znuA (relation type not given)
  Fe2+/Manganese is linked to the complex of DR93_1174 [sitB] + DR93_1172 [sitD] + DR93_1173 [sitC] + DR93_1175 [sitA] (relation type not given)
  Methyl beta-D-galactoside is linked to the complex of DR93_930 [mglA] + DR93_929 [mglC] + mglB (relation type not given)
  D-Xylose is linked to the complex of xylG + DR93_220 [xylH] + xylF (relation type not given)
  AI-2/D-Ribose/D-Xylose is linked to the complex of ccmA/DR93_229 [rbsA] + DR93_493 [rbsC] group (DR93_493 [rbsC], DR93_228 [rbsC], DR93_577 [rbsC], DR93_1912 [rbsC]) + rbsB group (rbsB, DR93_492 [rbsB], DR93_227 [rbsB], DR93_575 [rbsB]) (relation type not given)
  AI-2 is linked to the complex of ccmA + DR93_520 [lsrD] + DR93_519 [lsrC] + lsrB (relation type not given)

## Genes
  DR93_507: putative thiamine biosynthesis protein [K15598]
  DR93_509: binding--dependent transport system inner membrane component family protein [K15599]
  DR93_510: ABC transporter family protein [K15600]
  modA (DR93_1575): molybdate ABC transporter, periplasmic molybdate-binding protein [K02020]
  modA (DR93_855): molybdate ABC transporter, periplasmic molybdate-binding protein [K02020]
  modB (DR93_1574): molybdate ABC transporter, permease protein [K02018]
  DR93_854: binding--dependent transport system inner membrane component family protein [K02018]
  modC (DR93_1573): molybdate ABC transporter, ATP-binding protein [K02017; EC 7.3.2.5]
  DR93_853: ABC transporter family protein [K02017; EC 7.3.2.5]
  DR93_1731: ABC transporter family protein [K05776]
  DR93_1863: hypothetical protein [K02012]
  DR93_299: bacterial extracellular solute-binding family protein [K02012]
  fbpA (DR93_2027): iron binding protein FbpA [K02012]
  DR93_1024: hypothetical protein [K02012]
  DR93_1025: hypothetical protein [K02012]
  DR93_1026: hypothetical protein [K02012]
  DR93_297: binding--dependent transport system inner membrane component family protein [K02011]
  DR93_2028: binding--dependent transport system inner membrane component family protein [K02011]
  DR93_1023: binding--dependent transport system inner membrane component family protein [K02011]
  DR93_296: ABC transporter family protein [K02010; EC 7.2.2.7]
  DR93_298: ABC transporter family protein [K02010; EC 7.2.2.7]
  DR93_2029: ABC transporter family protein [K02010; EC 7.2.2.7]
  DR93_1022: ABC transporter family protein [K02010; EC 7.2.2.7]
  thiB (DR93_1151): thiamin/thiamine pyrophosphate ABC transporter, thiamin/thiamine pyrophospate-binding protein [K02064]
  thiP (DR93_1152): thiamine/thiamine pyrophosphate ABC transporter, permease protein [K02063]
  thiQ (DR93_1153): thiamine ABC transporter, ATP-binding protein [K02062; EC 7.6.2.15]
  DR93_1799: bacterial extracellular solute-binding family protein [K11069]
  DR93_1800: bacterial extracellular solute-binding family protein [K11069]
  DR93_237: bacterial extracellular solute-binding family protein [K11069]
  DR93_1798: binding--dependent transport system inner membrane component family protein [K11070]
  DR93_1797: binding--dependent transport system inner membrane component family protein [K11071]
  DR93_1796: polyamine ABC transporter, ATP-binding family protein [K11072; EC 7.6.2.11]
  DR93_1889: hypothetical protein [K07323]
  DR93_1890: putative phospholipid ABC transporter-binding protein mlaD [K02067]
  DR93_1891: putative phospholipid ABC transporter permease protein mlaE [K02066]
  DR93_1888: STAS domain protein [K07122]
  DR93_1892: hypothetical protein [K02065]
  DR93_492: periplasmic binding domain protein [K10439]
  DR93_227: periplasmic binding s and sugar binding domain of LacI family protein [K10439]
  DR93_575: periplasmic binding s and sugar binding domain of LacI family protein [K10439]
  rbsB (DR93_1913): D-ribose-binding periplasmic protein [K10439]
  DR93_493: branched-chain amino acid transport system / permease component family protein [K10440]
  DR93_228: branched-chain amino acid transport system / permease component family protein [K10440]
  DR93_577: branched-chain amino acid transport system / permease component family protein [K10440]
  DR93_1912: branched-chain amino acid transport system / permease component family protein [K10440]
  DR93_229: ABC transporter family protein [K10441; EC 7.5.2.7]
  ccmA (DR93_494): heme ABC exporter, ATP-binding protein CcmA [K10441; EC 7.5.2.7]
  ccmA (DR93_576): heme ABC exporter, ATP-binding protein CcmA [K10441; EC 7.5.2.7]
  ccmA (DR93_1911): heme ABC exporter, ATP-binding protein CcmA [K10441; EC 7.5.2.7]
  DR93_1910: rbsD / FucU transport family protein [K06726; EC 5.4.99.62]
  mglB (DR93_931): D-galactose-binding periplasmic protein [K10540]
  DR93_929: branched-chain amino acid transport system / permease component family protein [K10541]
  DR93_930: ABC transporter family protein [K10542; EC 7.5.2.11]
  xylF (DR93_218): D-xylose ABC transporter, D-xylose-binding protein [K10543]
  DR93_220: branched-chain amino acid transport system / permease component family protein [K10544]
  xylG (DR93_219): D-xylose ABC transporter, ATP-binding protein [K10545; EC 7.5.2.10]
  pstS (DR93_1208): phosphate ABC transporter, phosphate-binding protein PstS [K02040]
  pstC (DR93_1207): phosphate ABC transporter, permease protein PstC [K02037]
  pstA (DR93_1206): phosphate ABC transporter, permease protein PstA [K02038]
  pstB (DR93_1205): phosphate ABC transporter, ATP-binding protein [K02036; EC 7.3.2.1]
  artI (DR93_1942): ABC transporter arginine-binding protein [K09997]
  DR93_1940: binding--dependent transport system inner membrane component family protein [K09998]
  DR93_1941: amino ABC transporter, permease , 3-TM region, His/Glu/Gln/Arg/opine family domain protein [K09999]
  artP (DR93_1943): arginine transport ATP-binding protein ArtP [K10000; EC 7.4.2.1]
  DR93_624: putative D-methionine-binding lipoprotein metQ [K02073]
  DR93_625: binding--dependent transport system inner membrane component family protein [K02072]
  metN (DR93_626): D-methionine ABC transporter, ATP-binding protein [K02071]
  oppA (DR93_24): periplasmic oligopeptide-binding protein [K15580]
  oppB (DR93_25): oligopeptide transport system permease protein oppB [K15581]
  oppC (DR93_26): oligopeptide transport system permease protein oppC [K15582]
  DR93_27: hypothetical protein [K15583]
  DR93_28: hypothetical protein [K10823]
  DR93_1824: bacterial extracellular solute-binding s, 5 Middle family protein [K12368]
  hbpA (DR93_1371): heme-binding protein A [K12368]
  DR93_1823: binding--dependent transport system inner membrane component family protein [K12369]
  DR93_1822: binding--dependent transport system inner membrane component family protein [K12370]
  DR93_1821: hypothetical protein [K12371]
  DR93_1820: hypothetical protein [K12372]
  DR93_1753: bacterial extracellular solute-binding s, 5 Middle family protein [K19226]
  DR93_1754: binding--dependent transport system inner membrane component family protein [K19227]
  sapC (DR93_1755): peptide transport system permease protein sapC [K19228]
  DR93_1756: hypothetical protein [K19229]
  sapF (DR93_1757): peptide transport system ATP-binding protein SapF [K19230]
  DR93_1935: periplasmic binding family protein [K23181]
  fecD (DR93_1937): fe(3+) dicitrate transport system permease protein fecD [K23182]
  DR93_1936: ABC 3 transport family protein [K23183]
  DR93_1938: ABC transporter family protein [K23184; EC 7.2.2.18]
  znuA (DR93_1056): high-affinity zinc uptake system protein znuA [K09815]
  znuB (DR93_1819): high-affinity zinc uptake system membrane protein znuB [K09816]
  DR93_1818: ABC transporter family protein [K09817; EC 7.2.2.20]
  DR93_1175: periplasmic solute binding family protein [K11604]
  DR93_1173: ABC 3 transport family protein [K11605]
  DR93_1172: ABC 3 transport family protein [K11606]
  DR93_1174: ABC transporter family protein [K11607]
  lsrB (DR93_521): autoinducer 2-binding protein lsrB [K10555]
  DR93_519: branched-chain amino acid transport system / permease component family protein [K10556]
  DR93_520: branched-chain amino acid transport system / permease component family protein [K10557]
  ccmA (DR93_518): heme ABC exporter, ATP-binding protein CcmA [K10558]
  DR93_1615: polysaccharide export inner-membrane , BexC/CtrB/KpsE family protein [K10107]
  DR93_1616: ABC-2 type transporter family protein [K09688]
  DR93_1617: ABC transporter family protein [K09689; EC 7.6.2.12]
  DR93_1338: liporeleasing system, transmembrane , LolC/E family protein [K09808]
  lolE (DR93_1340): liporeleasing system, transmembrane protein LolE [K09808]
  lolD (DR93_1339): liporeleasing system, ATP-binding protein [K09810; EC 7.6.2.-]
  ccmD (DR93_2071): heme exporter protein CcmD [K02196]
  ccmC (DR93_2072): heme exporter CcmC family protein [K02195]
  ccmB (DR93_2073): heme exporter protein CcmB [K02194]
  ccmA (DR93_2074): heme ABC exporter, ATP-binding protein CcmA [K02193; EC 7.6.2.5]
  lptF (DR93_1870): lipopolysaccharide export system permease protein lptF [K07091]
  lptG (DR93_1869): lipopolysaccharide export system permease protein lptG [K11720]
  lptB (DR93_1895): lipopolysaccharide export system ATP-binding protein LptB [K06861; EC 7.5.2.5]
  ftsX (DR93_370): putative protein insertion permease FtsX [K09811]
  ftsE (DR93_369): cell division ATP-binding protein FtsE [K09812]
  msbA (DR93_1702): lipid A export permease/ATP-binding protein MsbA [K11085; EC 7.5.2.6]
  DR93_549: ABC transporter family protein [K18893]
  cydC (DR93_1350): thiol reductant ABC exporter, CydC subunit [K16012]
  cydD (DR93_1351): thiol reductant ABC exporter, CydD subunit [K16013]
  macB (DR93_973): macrolide export ATP-binding/permease protein MacB [K05685; EC 7.6.2.-]
  DR93_892: ABC transporter family protein [K02471]
  DR93_2038: ABC transporter family protein [K02471]
